Pathway: alpha-Linolenic acid metabolism - Planococcus rifietoensis
KEGG pathway prt00592
Organism: Planococcus rifietoensis (Prokaryotes > Bacteria > Bacilli > Planococcus)
Genes are placed on KEGG's reference pathway by orthology. The organism may not use every step.
Class: Metabolism > Lipid metabolism

## Reactions
  3-Oxo-OPC8-CoA => OPC6-CoA. OPC6-CoA + Acetyl-CoA <=> CoA + 3-Oxo-OPC8-CoA (R07891, EC 2.3.1.16). Catalysed by acetyl-CoA acyltransferase: AUC31_04340, AUC31_07845.
  3-Oxo-OPC6-CoA => OPC4-CoA. OPC4-CoA + Acetyl-CoA <=> CoA + 3-Oxo-OPC6-CoA (R07895, EC 2.3.1.16). Catalysed by acetyl-CoA acyltransferase: AUC31_04340, AUC31_07845.
  3-Oxo-OPC4-CoA => (+)-7-Isojasmonic acid CoA. (+)-7-Isojasmonic acid CoA + Acetyl-CoA <=> CoA + 3-Oxo-OPC4-CoA (R07899, EC 2.3.1.16). Catalysed by acetyl-CoA acyltransferase: AUC31_04340, AUC31_07845.
